A KEGG organism pathway
Organism: Alternaria alternata (Eukaryotes > Fungi > Ascomycetes > Dothideomycetes)
The steps and any description are KEGG's general ones. This genome's genes are matched to them by orthology.

Genes:
- CC77DRAFT_1041455: DNA mismatch repair protein-like protein pms1 [K10858]
- CC77DRAFT_935980: DNA mismatch repair protein mutL [K08734]
- CC77DRAFT_1037140: DNA mismatch repair protein MutS [K08737]
- CC77DRAFT_959178: DNA mismatch repair protein [K08735]
- CC77DRAFT_934586: hypothetical protein [K08736]
- CC77DRAFT_1096650: DNA mismatch repair protein [K08739]
- CC77DRAFT_1024822: DNA replication factor C, large subunit [K10754]

Name of this pathway: Mismatch repair - Alternaria alternata
KEGG pathway aalt03430
Class: Genetic Information Processing > Replication and repair
